UDP-alpha-D-glucuronate biosynthesis in Gordonia otitidis NBRC 100426

Class: Nucleotide-sugar biosynthesis. Proteins placed by automatic annotation (unreviewed entries).

Sub-pathway: UDP-alpha-D-glucuronate from UDP-alpha-D-glucose
Step 1 of 1: UDP-glucose 6-dehydrogenase (EC 1.1.1.22). Genes: ugd (GOOTI_082_00450, H5TK07)
  UDP-alpha-D-glucose + 2 NAD(+) + H2O = UDP-alpha-D-glucuronate + 2 NADH + 3 H(+) [RHEA:23596]
